Coenzyme metabolism > prenylquinone biosynthesis > plastoquinone biosynthesis
Cenchrus purpureus, MapMan bin assignment (PLAZA 5.0)

Identifier: 7.8.4
Parent bin: Coenzyme metabolism > prenylquinone biosynthesis
Child terms with annotated genes: Coenzyme metabolism > prenylquinone biosynthesis > plastoquinone biosynthesis > homogentisate solanesyltransferase (HST) (2); Coenzyme metabolism > prenylquinone biosynthesis > plastoquinone biosynthesis > MSBQ-methyltransferase (APG1) (5)

Coenzyme metabolism > prenylquinone biosynthesis > plastoquinone biosynthesis > homogentisate solanesyltransferase (HST) (2):
GWHGAORA049303, GWHGAORA006499

Coenzyme metabolism > prenylquinone biosynthesis > plastoquinone biosynthesis > MSBQ-methyltransferase (APG1) (5):
- GWHGAORA014610
- GWHGAORA065122
- GWHGAORA034632
- GWHGAORA034655
- GWHGAORA013678
